Organism: Filimonas effusa. Proteins placed by automatic annotation (unreviewed entries).

Member: cysteine desulfurase (EC 2.8.1.7). Genes: iscS (ESB13_14135, A0A4Q1D617)
  (sulfur carrier)-H + L-cysteine = (sulfur carrier)-SH + L-alanine [RHEA:43892]

Pathway: iron-sulfur cluster biosynthesis (cofactor biosynthesis) in Filimonas effusa.
